Hydrolases: acting on ester bonds (EC 3.1) in the metabolic network seed_Opt224308_1 of Bacillus subtilis (strain 168)

- L-Histidinol-phosphate phosphohydrolase (rxn02160): L-histidinol phosphate + H2O => L-histidinol + phosphate [cytoplasm]. Genes: peg.2965. EC 3.1.3.15
- Lysophospholipase L1 (2-acylglycerophosphotidate, n-C12:0) (periplasm) (rxn08796): 1-dodecanoyl-sn-glycerol 3-phosphate + H2O <=> sn-glycerol 3-phosphate + H(+) + dodecanoate [cytoplasm]. Genes: peg.3054. EC 3.1.1.5
- Lysophospholipase L1 (2-acylglycerophosphotidate, n-C14:0) (periplasm) (rxn08797): sn-glycerol 3-phosphate + H(+) + tetradecanoate <=> 1-tetradecanoyl-sn-glycerol 3-phosphate + H2O [cytoplasm]. Genes: peg.3054. EC 3.1.1.5
- Lysophospholipase L1 (2-acylglycerophosphotidate, n-C18:0) (periplasm) (rxn08801): sn-glycerol 3-phosphate + H(+) + octadecanoate <=> 1-octadecanoyl-sn-glycero-3-phosphate + H2O [cytoplasm]. Genes: peg.3054. EC 3.1.1.5
- Lysophospholipase L1 (2-acylglycerophosphoglycerol, n-C12:0) (periplasm) (rxn08810): sn-glycero-3-phospho-(1'-rac-glycerol) + 2 H(+) + dodecanoate <=> 1-dodecanoyl-sn-glycero-3-phospho-(1'-sn-glycerol) + H2O [cytoplasm]. Genes: peg.3054. EC 3.1.1.5
- Lysophospholipase L2 (2-acylglycerophosphotidate, n-C12:0) (rxn08817): sn-glycerol 3-phosphate + dodecanoate <=> 2-dodecanoyl-sn-glycerol 3-phosphate + H2O [cytoplasm]. Genes: peg.3054. EC 3.1.1.5
- Lysophospholipase L2 (2-acylglycerophosphotidate, n-C14:0) (rxn08818): sn-glycerol 3-phosphate + tetradecanoate <=> 2-tetradecanoyl-sn-glycerol 3-phosphate + H2O [cytoplasm]. Genes: peg.3054. EC 3.1.1.5
- Lysophospholipase L2 (2-acylglycerophosphotidate, n-C16:0) (rxn08820): hexadecanoate + sn-glycerol 3-phosphate + 3 H(+) <=> 2-hexadecanoyl-sn-glycerol 3-phosphate + H2O [cytoplasm]. Genes: peg.3054. EC 3.1.1.5
- Lysophospholipase L2 (2-acylglycerophosphotidate, n-C18:0) (rxn08822): sn-glycerol 3-phosphate + 3 H(+) + octadecanoate <=> 2-octadecanoyl-sn-glycerol 3-phosphate + H2O [cytoplasm]. Genes: peg.3054. EC 3.1.1.5
- 2'-Deoxyuridine 5'-monophosphate phosphohydrolase (rxn01521): dUMP + H2O => 2'-deoxyuridine + phosphate [cytoplasm]. Genes: peg.733 or peg.3243 or peg.784. EC 3.1.3.5, 3.1.3.89, 3.1.3.2
- 2'-Deoxycytidine 5'-monophosphate phosphohydrolase (rxn01218): dCMP + H2O => 2'-deoxycytidine + phosphate [cytoplasm]. Genes: peg.3243 or peg.784. EC 3.1.3.5, 3.1.3.89, 3.1.3.2
- Thymidylate 5'-phosphohydrolase (rxn01145): dTMP + H2O => thymidine + phosphate [cytoplasm]. Genes: peg.3243 or peg.784. EC 3.1.3.5, 3.1.3.89
- 2'-Deoxyadenosine 5'-monophosphate phosphohydrolase (rxn01507): dAMP + H2O => 2'-deoxyadenosine + phosphate [cytoplasm]. Genes: peg.3243 or peg.784. EC 3.1.3.5, 3.1.3.89, 3.1.3.2
- dGTP triphosphohydrolase (rxn01352): H(+) + triphosphate + 2'-deoxyguanosine <=> dGTP + H2O [cytoplasm]. Genes: peg.3766 or peg.578. EC 3.1.5.1
- 4-Nitrophenyl phosphate phosphohydrolase (rxn02166): 4-nitrophenyl phosphate + H2O => H(+) + 4-nitrophenol + phosphate [cytoplasm]. Genes: peg.941 or peg.574. EC 3.1.3.41, 3.1.3.1
- Lysophospholipase L1 (2-acylglycerophosphotidate, n-C14:1) (periplasm) (rxn08798): sn-glycerol 3-phosphate + tetradecenoic acid <=> 1-(7Z-tetradecenoyl)-sn-glycero-3-phosphate(2-) + H2O [cytoplasm]. Genes: peg.3054. EC 3.1.1.5
- Lysophospholipase L1 (2-acylglycerophosphotidate, n-C16:1) (periplasm) (rxn08800): sn-glycerol 3-phosphate + hexadecenoate <=> 1-hexadec-9-enoyl-sn-glycerol 3-phosphate + H2O [cytoplasm]. Genes: peg.3054. EC 3.1.1.5
- Lysophospholipase L1 (2-acylglycerophosphotidate, n-C18:1) (periplasm) (rxn08802): sn-glycerol 3-phosphate + octadecenoate <=> 1-octadec-11-enoyl-sn-glycerol 3-phosphate + H2O [cytoplasm]. Genes: peg.3054. EC 3.1.1.5
- Lysophospholipase L1 (2-acylglycerophosphoethanolamine, n-C12:0) (periplasm) (rxn08803): sn-glycero-3-phosphoethanolamine + dodecanoate <=> 1-Acyl-sn-glycero-3-phosphoethanolamine dodecanoyl + H2O [cytoplasm]. Genes: peg.3054. EC 3.1.1.5
- Lysophospholipase L1 (2-acylglycerophosphoethanolamine, n-C14:0) (periplasm) (rxn08804): sn-glycero-3-phosphoethanolamine + tetradecanoate <=> 1-Acyl-sn-glycero-3-phosphoethanolamine tetradecanoyl + H2O [cytoplasm]. Genes: peg.3054. EC 3.1.1.5
- Lysophospholipase L1 (2-acylglycerophosphoethanolamine, n-C14:1) (periplasm) (rxn08805): sn-glycero-3-phosphoethanolamine + tetradecenoic acid <=> 1-Acyl-sn-glycero-3-phosphoethanolamine tetradec-7-enoyl + H2O [cytoplasm]. Genes: peg.3054. EC 3.1.1.5
- Lysophospholipase L1 (2-acylglycerophosphoethanolamine, n-C16:0) (periplasm) (rxn08806): hexadecanoate + sn-glycero-3-phosphoethanolamine <=> 1-Acyl-sn-glycero-3-phosphoethanolamine hexadecanoyl + H2O [cytoplasm]. Genes: peg.3054. EC 3.1.1.5
- Lysophospholipase L1 (2-acylglycerophosphoethanolamine, n-C16:1) (periplasm) (rxn08807): sn-glycero-3-phosphoethanolamine + hexadecenoate <=> 1-Acyl-sn-glycero-3-phosphoethanolamine hexadec-9-enoyl + H2O [cytoplasm]. Genes: peg.3054. EC 3.1.1.5
- Lysophospholipase L1 (2-acylglycerophosphoethanolamine, n-C18:0) (periplasm) (rxn08808): L-2-Lysophosphatidylethanolamine + H2O => sn-glycero-3-phosphoethanolamine + octadecanoate [cytoplasm]. Genes: peg.3054. EC 3.1.1.5
- Lysophospholipase L1 (2-acylglycerophosphoethanolamine, n-C18:1) (periplasm) (rxn08809): sn-glycero-3-phosphoethanolamine + octadecenoate <=> L-2-Lysophosphatidylethanolamine + H2O [cytoplasm]. Genes: peg.3054. EC 3.1.1.5
- Lysophospholipase L1 (2-acylglycerophosphoglycerol, n-C14:0) (periplasm) (rxn08811): sn-glycero-3-phospho-(1'-rac-glycerol) + tetradecanoate <=> 1-Acyl-sn-glycero-3-phosphoglycerol tetradecanoyl + H2O [cytoplasm]. Genes: peg.3054. EC 3.1.1.5
- Lysophospholipase L1 (2-acylglycerophosphoglycerol, n-C14:1) (periplasm) (rxn08812): sn-glycero-3-phospho-(1'-rac-glycerol) + tetradecenoic acid <=> 1-Acyl-sn-glycero-3-phosphoglycerol tetradec-7-enoyl + H2O [cytoplasm]. Genes: peg.3054. EC 3.1.1.5
- Lysophospholipase L1 (2-acylglycerophosphoglycerol, n-C16:0) (periplasm) (rxn08813): hexadecanoate + sn-glycero-3-phospho-(1'-rac-glycerol) <=> 1-Acyl-sn-glycero-3-phosphoglycerol hexadecanoyl + H2O [cytoplasm]. Genes: peg.3054. EC 3.1.1.5
- Lysophospholipase L1 (2-acylglycerophosphoglycerol, n-C16:1) (periplasm) (rxn08814): sn-glycero-3-phospho-(1'-rac-glycerol) + hexadecenoate <=> 1-Acyl-sn-glycero-3-phosphoglycerol hexadec-9-enoyl + H2O [cytoplasm]. Genes: peg.3054. EC 3.1.1.5
- Lysophospholipase L1 (2-acylglycerophosphoglycerol, n-C18:0) (periplasm) (rxn08815): sn-glycero-3-phospho-(1'-rac-glycerol) + octadecanoate <=> 1-Acyl-sn-glycero-3-phosphoglycerol octadecanoyl + H2O [cytoplasm]. Genes: peg.3054. EC 3.1.1.5
- Lysophospholipase L1 (2-acylglycerophosphoglycerol, n-C18:1) (periplasm) (rxn08816): sn-glycero-3-phospho-(1'-rac-glycerol) + octadecenoate <=> 1-Acyl-sn-glycero-3-phosphoglycerol octadec-11-enoyl + H2O [cytoplasm]. Genes: peg.3054. EC 3.1.1.5
- Lysophospholipase L2 (2-acylglycerophosphotidate, n-C14:1) (rxn08819): sn-glycerol 3-phosphate + tetradecenoic acid <=> 2-tetradec-7-enoyl-sn-glycerol 3-phosphate + H2O [cytoplasm]. Genes: peg.3054. EC 3.1.1.5
- Lysophospholipase L2 (2-acylglycerophosphotidate, n-C16:1) (rxn08821): sn-glycerol 3-phosphate + hexadecenoate <=> 2-hexadec-9-enoyl-sn-glycerol 3-phosphate + H2O [cytoplasm]. Genes: peg.3054. EC 3.1.1.5
- Lysophospholipase L2 (2-acylglycerophosphotidate, n-C18:1) (rxn08823): sn-glycerol 3-phosphate + octadecenoate <=> 2-octadec-11-enoyl-sn-glycerol 3-phosphate + H2O [cytoplasm]. Genes: peg.3054. EC 3.1.1.5
- Lysophospholipase L2 (2-acylglycerophosphoethanolamine, n-C12:0) (rxn08838): sn-glycero-3-phosphoethanolamine + dodecanoate <=> 2-Acyl-sn-glycero-3-phosphoethanolamine dodecanoyl + H2O [cytoplasm]. Genes: peg.3054. EC 3.1.1.5
- Lysophospholipase L2 (2-acylglycerophosphoethanolamine, n-C14:0) (rxn08839): sn-glycero-3-phosphoethanolamine + tetradecanoate <=> 2-Acyl-sn-glycero-3-phosphoethanolamine tetradecanoyl + H2O [cytoplasm]. Genes: peg.3054. EC 3.1.1.5
- Lysophospholipase L2 (2-acylglycerophosphoethanolamine, n-C14:1) (rxn08840): sn-glycero-3-phosphoethanolamine + tetradecenoic acid <=> 2-Acyl-sn-glycero-3-phosphoethanolamine tetradec-7-enoyl + H2O [cytoplasm]. Genes: peg.3054. EC 3.1.1.5
- Lysophospholipase L2 (2-acylglycerophosphoethanolamine, n-C16:1) (rxn08842): sn-glycero-3-phosphoethanolamine + hexadecenoate <=> 2-Acyl-sn-glycero-3-phosphoethanolamine hexadec-9-enoyl + H2O [cytoplasm]. Genes: peg.3054. EC 3.1.1.5
- Lysophospholipase L2 (2-acylglycerophosphoethanolamine, n-C18:1) (rxn08844): sn-glycero-3-phosphoethanolamine + octadecenoate <=> 2-Acyl-sn-glycero-3-phosphoethanolamine octadec-11-enoyl + H2O [cytoplasm]. Genes: peg.3054. EC 3.1.1.5
- Lysophospholipase L2 (2-acylglycerophosphoglycerol, n-C12:0) (rxn08845): sn-glycero-3-phospho-(1'-rac-glycerol) + dodecanoate <=> 2-Acyl-sn-glycero-3-phosphoglycerol dodecanoyl + H2O [cytoplasm]. Genes: peg.3054. EC 3.1.1.5
- Lysophospholipase L2 (2-acylglycerophosphoglycerol, n-C14:0) (rxn08846): sn-glycero-3-phospho-(1'-rac-glycerol) + tetradecanoate <=> 2-Acyl-sn-glycero-3-phosphoglycerol tetradecanoyl + H2O [cytoplasm]. Genes: peg.3054. EC 3.1.1.5
- Lysophospholipase L2 (2-acylglycerophosphoglycerol, n-C14:1) (rxn08847): sn-glycero-3-phospho-(1'-rac-glycerol) + tetradecenoic acid <=> 2-Acyl-sn-glycero-3-phosphoglycerol tetradec-7-enoyl + H2O [cytoplasm]. Genes: peg.3054. EC 3.1.1.5
- Lysophospholipase L2 (2-acylglycerophosphoglycerol, n-C16:0) (rxn08848): hexadecanoate + sn-glycero-3-phospho-(1'-rac-glycerol) <=> 2-Acyl-sn-glycero-3-phosphoglycerol hexadecanoyl + H2O [cytoplasm]. Genes: peg.3054. EC 3.1.1.5
- Lysophospholipase L2 (2-acylglycerophosphoglycerol, n-C16:1) (rxn08849): sn-glycero-3-phospho-(1'-rac-glycerol) + hexadecenoate <=> 2-Acyl-sn-glycero-3-phosphoglycerol hexadec-9-enoyl + H2O [cytoplasm]. Genes: peg.3054. EC 3.1.1.5
- Lysophospholipase L2 (2-acylglycerophosphoglycerol, n-C18:0) (rxn08850): sn-glycero-3-phospho-(1'-rac-glycerol) + octadecanoate <=> 2-Acyl-sn-glycero-3-phosphoglycerol octadecanoyl + H2O [cytoplasm]. Genes: peg.3054. EC 3.1.1.5
- Lysophospholipase L2 (2-acylglycerophosphoglycerol, n-C18:1) (rxn08851): sn-glycero-3-phospho-(1'-rac-glycerol) + octadecenoate <=> 2-Acyl-sn-glycero-3-phosphoglycerol octadec-11-enoyl + H2O [cytoplasm]. Genes: peg.3054. EC 3.1.1.5
- isoheptadecanoyl-Phosphatidylglycerophosphate phosphohydrolase (rxn10265): Diisoheptadecanoylphosphatidylglycerophosphate + H2O => Diisoheptadecanoylphosphatidylglycerol + phosphate [cytoplasm]. EC 3.1.3.27
- anteisoheptadecanoyl-Phosphatidylglycerophosphate phosphohydrolase (rxn10266): Dianteisoheptadecanoylphosphatidylglycerophosphate + H2O => Dianteisoheptadecanoylphosphatidylglycerol + phosphate [cytoplasm]. EC 3.1.3.27
- Lysophospholipase L1 (2-acylglycerophosphotidate, n-C16:0) (periplasm) (rxn08799): hexadecanoate + sn-glycerol 3-phosphate <=> 1-hexadecanoyl-sn-glycerol 3-phosphate + H2O [cytoplasm]. Genes: peg.3054. EC 3.1.1.5
- Lysophospholipase L2 (2-acylglycerophosphoethanolamine, n-C16:0) (rxn08841): hexadecanoate + sn-glycero-3-phosphoethanolamine + H(+) <=> 2-hexadecanoyl-sn-glycero-3-phosphoethanolamine + H2O [cytoplasm]. Genes: peg.3054. EC 3.1.1.5
- Lysophospholipase L2 (2-acylglycerophosphoethanolamine, n-C18:0) (rxn08843): sn-glycero-3-phosphoethanolamine + H(+) + octadecanoate <=> 2-octadecanoyl-sn-glycero-3-phosphoethanolamine zwitterion + H2O [cytoplasm]. Genes: peg.3054. EC 3.1.1.5
- 2'-Deoxyguanosine 5'-monophosphate phosphohydrolase (rxn01445): dGMP + H2O => 2'-deoxyguanosine + phosphate [cytoplasm]. Genes: peg.3243 or peg.784. EC 3.1.3.5, 3.1.3.89, 3.1.3.2
- 2',3'-Cyclic GMP 3'-nucleotidohydrolase (rxn03483): 2',3'-cyclophospho-GMP + H2O => H(+) + 3'-GMP [cytoplasm]. Genes: peg.784. EC 3.1.4.16
- [Acyl-carrier-protein] 4'-pantetheine-phosphohydrolase (rxn06022): Apoprotein [acyl carrier protein] + (R)-4'-phosphopantetheine <=> ACP + H2O [cytoplasm]. EC 3.1.4.14
- Guanosine 5'-monophosphate phosphohydrolase (rxn00913): GMP + H2O => guanosine + phosphate [cytoplasm]. Genes: peg.3243 or peg.784. EC 3.1.3.5, 3.1.3.2
- Nicotinamide ribonucleotide phosphohydrolase (rxn01670): beta-nicotinamide D-ribonucleotide + H2O => beta-nicotinamide D-riboside + phosphate [cytoplasm]. Genes: peg.3243 or peg.784. EC 3.1.3.5
- Nicotinate D-ribonucleotide phosphohydrolase (rxn02400): nicotinate beta-D-ribonucleotide + H2O => beta-D-ribosylnicotinate + phosphate [cytoplasm]. Genes: peg.3243 or peg.784. EC 3.1.3.5
- Xanthosine 5'-phosphate phosphohydrolase (rxn01961): XMP + H2O => xanthosine + phosphate [cytoplasm]. Genes: peg.3243 or peg.784. EC 3.1.3.5
- Inosine 5'-monophosphate phosphohydrolase (rxn00831): IMP + H2O => inosine + phosphate [cytoplasm]. Genes: peg.3243 or peg.784. EC 3.1.3.5, 3.1.3.99
- Uridine 5'-monophosphate phosphohydrolase (rxn00708): UMP + H2O => uridine + phosphate [cytoplasm]. Genes: peg.3243 or peg.784. EC 3.1.3.5, 3.1.3.2, 3.1.3.91
- Adenosine 5'-monophosphate phosphohydrolase (rxn00132): AMP + H2O => adenosine + phosphate [cytoplasm]. Genes: peg.3243 or peg.784. EC 3.1.3.5, 3.1.3.2
- 6-Phospho-D-glucono-1,5-lactone lactonohydrolase (rxn01476): 6-phospho-D-glucono-1,5-lactone + H2O <=> 6-phospho-D-gluconate + H(+) [cytoplasm]. Genes: peg.1303. EC 3.1.1.31
- 2',3'-Cyclic AMP 3'-nucleotidohydrolase (rxn02521): 2',3'-cyclophospho-AMP + H2O => 3'-AMP + H(+) [cytoplasm]. Genes: peg.784. EC 3.1.4.16
- 2',3'-Cyclic UMP 3'-nucleotidohydrolase (rxn02522): 2',3'-cyclophospho-UMP + H2O => 3'-UMP + H(+) [cytoplasm]. Genes: peg.784. EC 3.1.4.16
- sn-Glycero-3-phosphocholine glycerophosphohydrolase (rxn00758): sn-glycerol 3-phosphate + H(+) + choline <=> sn-glycerol 3-phosphocholine + H2O [cytoplasm]. Genes: peg.962 or peg.214. EC 3.1.4.46, 3.1.4.2
- Glycerophosphodiester phosphodiesterase (rxn08669): sn-glycero-3-phospho-(1'-rac-glycerol) + H2O <=> sn-glycerol 3-phosphate + H(+) + glycerol [cytoplasm]. Genes: peg.962 or peg.214. EC 3.1.4.46
- 2-hydroxy-5-(methylthio)-3-oxopent-1-enyl phosphate phosphohydrolase (rxn05106): 2-Hydroxy-3-keto-5-methylthiopentenyl-1-phosphate + H2O => 1,2-dihydroxy-3-keto-5-methylthiopentene + phosphate [cytoplasm]. Genes: peg.1362. EC 3.1.3.77, 3.1.3.87
- D-O-Phosphoserine phosphohydrolase (rxn02046): O-phospho-D-serine + H2O => D-serine + phosphate [cytoplasm]. Genes: peg.474. EC 3.1.3.3
- 1D-myo-Inositol 1-phosphate phosphohydrolase (rxn00881): 1D-myo-inositol 1-phosphate + H2O => myo-inositol + phosphate [cytoplasm]. Genes: peg.1469. EC 3.1.3.25
- 1D-myo-Inositol 4-phosphate phosphohydrolase (rxn00882): 1D-myo-inositol 4-phosphate + H2O => myo-inositol + phosphate [cytoplasm]. Genes: peg.1469. EC 3.1.3.25
- 1D-myo-Inositol 3-phosphate phosphohydrolase (rxn00883): 1D-myo-inositol 3-phosphate + H2O => myo-inositol + phosphate [cytoplasm]. Genes: peg.1469. EC 3.1.3.25
- D-Glucono-1,5-lactone lactonohydrolase (rxn01107): D-gluconate + H(+) <=> D-glucono-1,5-lactone + H2O [cytoplasm]. Genes: peg.3326. EC 3.1.1.17
- 5-(methylthio)-2,3-dioxopentyl-phosphate phosphohydrolase (isomerizing) (rxn05107): 1,2-dihydroxy-3-keto-5-methylthiopentene + phosphate <=> 5-methylsulfanyl-2,3-dioxopentyl phosphate + H2O [cytoplasm]. EC 3.1.3.77
- sn-Glycero-3-phosphoethanolamine glycerophosphohydrolase (rxn01073): sn-glycero-3-phosphoethanolamine + H2O <=> sn-glycerol 3-phosphate + H(+) + ethanolamine [cytoplasm]. Genes: peg.962 or peg.214. EC 3.1.4.2, 3.1.4.46
- D-Fructose-1,6-bisphosphate 1-phosphohydrolase (rxn00549): beta-D-fructose 1,6-bisphosphate + H2O => beta-D-fructose 6-phosphate + phosphate [cytoplasm]. Genes: peg.3716 or peg.4025. EC 3.1.3.11
- 2,3-diketo-5-methylthiopentyl-1-phosphate keto---enol-isomerase (rxn05105): 2-Hydroxy-3-keto-5-methylthiopentenyl-1-phosphate => 5-methylsulfanyl-2,3-dioxopentyl phosphate [cytoplasm]. Genes: peg.1361. EC 3.1.3.77, 5.3.2.5
- 2-Amino-4-hydroxy-6-(erythro-1,2,3-trihydroxypropyl) dihydropteridine triphosphate phosphohydrolase (alkaline optimum) (rxn03167): 7,8-Dihydroneopterin 3'-triphosphate + 3 H2O => Dihydroneopterin + 3 H(+) + 3 phosphate [cytoplasm]. Genes: peg.941 or peg.574. EC 3.1.3.1
- O-phospho-L-serine phosphohydrolase (rxn00420): O-phospho-L-serine + H2O => L-serine + phosphate [cytoplasm]. Genes: peg.474. EC 3.1.3.3
- Cytidine-5'-monophosphate phosphohydrolase (rxn00363): CMP + H2O => cytidine + phosphate [cytoplasm]. Genes: peg.3243 or peg.784. EC 3.1.3.5, 3.1.3.91, 3.1.3.2
- R07280 (rxn05039): 5-Amino-6--5-phosphoribitylaminouracil + H2O => 4--1-D-Ribitylamino-5-aminouracil + phosphate [cytoplasm]. EC 3.1.3.104
- 2',3'-Cyclic CMP 3'-nucleotidohydrolase (rxn02762): 2',3'-cyclophospho-CMP + H2O => H(+) + 3'-CMP [cytoplasm]. Genes: peg.784. EC 3.1.4.16
- Glycerone phosphate phosphohydrolase (rxn00743): dihydroxyacetone phosphate + H2O => dihydroxyacetone + phosphate [cytoplasm]. Genes: peg.941 or peg.574. EC 3.1.3.1
